Organism: Microvirga lotononidis. Proteins placed by automatic annotation (unreviewed entries).

Sub-pathway: protoheme from protoporphyrin-IX
Step 1 of 1: protoporphyrin ferrochelatase (EC 4.98.1.1); coproporphyrin ferrochelatase (EC 4.99.1.9). Genes: hemH (MicloDRAFT_00038700, I4YTL9)
  heme b + 2 H(+) = protoporphyrin IX + Fe(2+) [RHEA:22584]
  Fe-coproporphyrin III + 2 H(+) = coproporphyrin III + Fe(2+) [RHEA:49572]

Pathway: protoheme biosynthesis (porphyrin-containing compound metabolism) in Microvirga lotononidis.
